A KEGG organism pathway
Organism: Sordaria macrospora (Eukaryotes > Fungi > Ascomycetes > Sordariomycetes)
The steps and any description are KEGG's general ones. This genome's genes are matched to them by orthology.

Reaction sequence 1
Step 1: Dolichyl phosphate => N-Acetyl-D-glucosaminyldiphosphodolichol. UDP-N-acetyl-alpha-D-glucosamine + Dolichyl phosphate <=> UMP + N-Acetyl-D-glucosaminyldiphosphodolichol (R05969, EC 2.7.8.15). Catalysed by UDP-N-acetylglucosamine--dolichyl-phosphate N-acetylglucosaminephosphotransferase: SMAC_01769.
Step 2: N-Acetyl-D-glucosaminyldiphosphodolichol => N,N'-Chitobiosyldiphosphodolichol. UDP-N-acetyl-D-glucosamine + N-Acetyl-D-glucosaminyldiphosphodolichol <=> UDP + N,N'-Chitobiosyldiphosphodolichol (R05970, EC 2.4.1.141). Catalysed by beta-1,4-N-acetylglucosaminyltransferase: SMAC_06348; beta-1,4-N-acetylglucosaminyltransferase: SMAC_04089.
Step 3: N,N'-Chitobiosyldiphosphodolichol => (GlcNAc)2 (Man)1 (PP-Dol)1. GDP-D-mannose + N,N'-Chitobiosyldiphosphodolichol <=> GDP + G00003 (R05972, EC 2.4.1.142). Catalysed by beta-1,4-mannosyltransferase: SMAC_00796.
Step 4: (GlcNAc)2 (Man)1 (PP-Dol)1 => (GlcNAc)2 (Man)2 (PP-Dol)1. GDP-D-mannose + G00003 <=> GDP + G00004 (R05973, EC 2.4.1.132). Catalysed by alpha-1,3/alpha-1,6-mannosyltransferase: SMAC_07237.
Step 5: (GlcNAc)2 (Man)2 (PP-Dol)1 => (GlcNAc)2 (Man)3 (PP-Dol)1. GDP-D-mannose + G00004 <=> GDP + G00005 (R06238, EC 2.4.1.257). Catalysed by alpha-1,3/alpha-1,6-mannosyltransferase: SMAC_07237.
Step 6: (GlcNAc)2 (Man)3 (PP-Dol)1 => (GlcNAc)2 (Man)4 (PP-Dol)1. G00005 + GDP-D-mannose <=> G10526 + GDP (R06127, EC 2.4.1.131). Catalysed by alpha-1,2-mannosyltransferase: SMAC_06770.
Step 7: (GlcNAc)2 (Man)4 (PP-Dol)1 => (GlcNAc)2 (Man)5 (PP-Dol)1. G10526 + GDP-D-mannose <=> G00006 + GDP (R06128, EC 2.4.1.131). Catalysed by alpha-1,2-mannosyltransferase: SMAC_06770.
Step 8: (GlcNAc)2 (Man)5 (PP-Dol)1 => (GlcNAc)2 (Man)6 (PP-Dol)1. Dolichyl phosphate D-mannose + G00006 <=> Dolichyl phosphate + G10595 (R06258, EC 2.4.1.258). Catalysed by alpha-1,3-mannosyltransferase: SMAC_04688.
Step 9: (GlcNAc)2 (Man)6 (PP-Dol)1 => (GlcNAc)2 (Man)7 (PP-Dol)1. Dolichyl phosphate D-mannose + G10595 <=> Dolichyl phosphate + G10596 (R06259, EC 2.4.1.259). Catalysed by alpha-1,2-mannosyltransferase: SMAC_01154.
Step 10: (GlcNAc)2 (Man)7 (PP-Dol)1 => (GlcNAc)2 (Man)8 (PP-Dol)1. Dolichyl phosphate D-mannose + G10596 <=> Dolichyl phosphate + G10597 (R06260, EC 2.4.1.260). Catalysed by alpha-1,6-mannosyltransferase: SMAC_05174.
Step 11: (GlcNAc)2 (Man)8 (PP-Dol)1 => (GlcNAc)2 (Man)9 (PP-Dol)1. Dolichyl phosphate D-mannose + G10597 <=> Dolichyl phosphate + G00007 (R06261, EC 2.4.1.261). Catalysed by alpha-1,2-mannosyltransferase: SMAC_01154.
Step 12: From the substrate of step 1: Dolichyl phosphate => Dolichyl beta-D-glucosyl phosphate. UDP-glucose + Dolichyl phosphate <=> UDP + Dolichyl beta-D-glucosyl phosphate (R01005, EC 2.4.1.117). Catalysed by dolichyl-phosphate beta-glucosyltransferase: SMAC_00968.
Step 13: Dolichyl beta-D-glucosyl phosphate + (GlcNAc)2 (Man)9 (PP-Dol)1 => (Glc)1 (GlcNAc)2 (Man)9 (PP-Dol)1. Dolichyl D-glucosyl phosphate + G00007 <=> Dolichyl phosphate + G10598 (R06262, EC 2.4.1.267). Catalysed by alpha-1,3-glucosyltransferase: SMAC_12740.
Step 14: (Glc)1 (GlcNAc)2 (Man)9 (PP-Dol)1 => (Glc)2 (GlcNAc)2 (Man)9 (PP-Dol)1. Dolichyl D-glucosyl phosphate + G10598 <=> Dolichyl phosphate + G10599 (R06263, EC 2.4.1.265). Catalysed by alpha-1,3-glucosyltransferase: SMAC_02262.
Step 15: (Glc)2 (GlcNAc)2 (Man)9 (PP-Dol)1 => (Glc)3 (GlcNAc)2 (Man)9 (PP-Dol)1. Dolichyl D-glucosyl phosphate + G10599 <=> Dolichyl phosphate + G00008 (R06264, EC 2.4.1.256). Catalysed by alpha-1,2-glucosyltransferase: SMAC_03022.

Reaction sequence 2
Step 1: (Glc)3 (GlcNAc)2 (Man)9 (Asn)1 => (Glc)2 (GlcNAc)2 (Man)9 (Asn)1. H2O + G00009 <=> beta-D-Glucose + G00171 (R05979, EC 3.2.1.106). Catalysed by mannosyl-oligosaccharide glucosidase: SMAC_02532.
Step 2: (Glc)2 (GlcNAc)2 (Man)9 (Asn)1 => (Glc)1 (GlcNAc)2 (Man)9 (Asn)1. H2O + G00171 <=> D-Glucose + G00010 (R05980, EC 3.2.1.207). Catalysed by mannosyl-oligosaccharide alpha-1,3-glucosidase: SMAC_04391.
Step 3: (Glc)1 (GlcNAc)2 (Man)9 (Asn)1 => (GlcNAc)2 (Man)9 (Asn)1. H2O + G00010 <=> D-Glucose + G00011 (R05981, EC 3.2.1.207). Catalysed by mannosyl-oligosaccharide alpha-1,3-glucosidase: SMAC_04391.
Step 4: (GlcNAc)2 (Man)9 (Asn)1 => (GlcNAc)2 (Man)8 (Asn)1. H2O + G00011 <=> D-Mannose + G10694 (R06722, EC 3.2.1.209). Catalysed by endoplasmic reticulum Man9GlcNAc2 1,2-alpha-mannosidase: SMAC_04842.
Step 5: (GlcNAc)2 (Man)8 (Asn)1 => (GlcNAc)2 (Man)5 (Asn)1. G10694 + 3 H2O <=> G00012 + 3 D-Mannose (R12479, EC 3.2.1.113). Catalysed by mannosyl-oligosaccharide alpha-1,2-mannosidase: SMAC_09232, SMAC_03884, SMAC_02865, SMAC_02735, SMAC_03674, SMAC_07614.

Further reactions
  (GlcNAc)4 (Man)3 (Asn)1 => (GlcNAc)5 (Man)3 (Asn)1. UDP-N-acetyl-D-glucosamine + G00015 <=> UDP + G00019 (R05986, EC 2.4.1.144). Catalysed by beta-1,4-mannosyl-glycoprotein beta-1,4-N-acetylglucosaminyltransferase: SMAC_05190.
  (Glc)3 (GlcNAc)2 (Man)9 (PP-Dol)1 + Protein asparagine => Dolichyl diphosphate + (Glc)3 (GlcNAc)2 (Man)9 (Asn)1. Protein asparagine + G00008 <=> Dolichyl diphosphate + G00009 (R05976, EC 2.4.99.18). Catalysed by dolichyl-diphosphooligosaccharide---protein glycosyltransferase: SMAC_04366; dolichyl-diphosphooligosaccharide---protein glycosyltransferase subunit 1 (ribophorin I): SMAC_05819; dolichyl-diphosphooligosaccharide---protein glycosyltransferase subunit 2 (ribophorin II): SMAC_02943; dolichyl-diphosphooligosaccharide---protein glycosyltransferase subunit DAD1/OST2: SMAC_00392; dolichyl-diphosphooligosaccharide---protein glycosyltransferase subunit 3/6: SMAC_06173; dolichyl-diphosphooligosaccharide---protein glycosyltransferase subunit DDOST/WBP1: SMAC_01348.
  GDP-mannose + Dolichyl phosphate => Dolichyl phosphate D-mannose. GDP-mannose + Dolichyl phosphate <=> GDP + Dolichyl phosphate D-mannose (R01009, EC 2.4.1.83). Catalysed by dolichol-phosphate mannosyltransferase: SMAC_08577; dolichol phosphate-mannose biosynthesis regulatory protein: SMAC_00153; dolichol-phosphate mannosyltransferase subunit 3: SMAC_03265.
  Dolichyl diphosphate => Dolichyl phosphate. Dolichyl diphosphate + H2O <=> Dolichyl phosphate + Orthophosphate (R01004, EC 3.6.1.43). Catalysed by dolichyldiphosphatase: SMAC_02576.

Interactions and regulation (reference wiring, genes placed by orthology)
  Key: -> activation, -| inhibition, => induced expression, =| repressed expression, --- binding, -+- dissociation, ..> indirect effect, -/- lost interaction, ... state change.
  SMAC_04842 [MAN1B] is linked to SMAC_09232 [MAN1A_C] group (SMAC_09232 [MAN1A_C], SMAC_03884 [MAN1A_C], SMAC_02865 [MAN1A_C], SMAC_02735 [MAN1A_C], SMAC_03674 [MAN1A_C], SMAC_07614 [MAN1A_C]) (relation type not given)

This pathway is N-Glycan biosynthesis - Sordaria macrospora.
KEGG pathway smp00510
Class: Metabolism > Glycan biosynthesis and metabolism

Modules complete in this genome
  N-glycan precursor biosynthesis (M00055)
  N-glycosylation by oligosaccharyltransferase (M00072)
  N-glycan precursor trimming (M00073)
